Organism: Magnusiomyces paraingens. Proteins placed by automatic annotation (unreviewed entries).

Sub-pathway: GMP from XMP (L-Gln route)
Step 1 of 1: GMP synthase (glutamine-hydrolyzing) (EC 6.3.5.2). Genes: SAPINGB_P001962 (A0A5E8BDN8)
  XMP + L-glutamine + ATP + H2O = GMP + L-glutamate + AMP + diphosphate + 2 H(+) [RHEA:11680]

Pathway: GMP biosynthesis (purine metabolism) in Magnusiomyces paraingens.
